7,8-dihydroneopterin triphosphate biosynthesis in Heterorhabditis bacteriophora

Class: Cofactor biosynthesis. Proteins placed by automatic annotation (unreviewed entries).

Other members. Genes: A0A1I7X981
